Aromatic amino acid biosynthesis in Tepidimonas taiwanensis LMG 22826

Genome GCF_020162115.1 (Betaproteobacteria); 18 of 23 orthologous groups present.

- AroG1, 3-deoxy-D-arabino-heptulosonate 7-phosphate (DAHP) synthase (COG0722; EC 2.5.1.54): LCC91_RS10740 (WP_143897310.1, 378 aa)
  D-erythrose 4-phosphate + phosphoenolpyruvate + H2O = 7-phospho-2-dehydro-3-deoxy-D-arabino-heptonate + phosphate
- AroB, 3-dehydroquinate synthetase (COG0337; EC 4.2.3.4): LCC91_RS10195 (WP_082007747.1, 402 aa)
  7-phospho-2-dehydro-3-deoxy-D-arabino-heptonate = 3-dehydroquinate + phosphate
- AroQ, 3-dehydroquinate dehydratase (COG0757; EC 4.2.1.10): LCC91_RS00095 (WP_043702591.1, 158 aa)
  3-dehydroquinate = 3-dehydroshikimate + H2O
- AroE, Shikimate 5-dehydrogenase (COG0169; EC 1.1.1.25): LCC91_RS06985 (WP_143897416.1, 277 aa)
  shikimate + NADP(+) = 3-dehydroshikimate + NADPH + H(+)
- AroK, Shikimate kinase (COG0703; EC 2.7.1.71): LCC91_RS10200 (WP_052231804.1, 194 aa)
  shikimate + ATP = 3-phosphoshikimate + ADP + H(+)
- AroA, 5-enolpyruvylshikimate-3-phosphate synthase (COG0128; EC 2.5.1.19): LCC91_RS02670 (WP_043703021.1, 679 aa)
  3-phosphoshikimate + phosphoenolpyruvate = 5-O-(1-carboxyvinyl)-3-phosphoshikimate + phosphate
- AroC, Chorismate synthase (COG0082; EC 4.2.3.5): LCC91_RS01985 (WP_143897495.1, 371 aa)
  5-O-(1-carboxyvinyl)-3-phosphoshikimate = chorismate + phosphate
- PheA, Chorismate mutase (COG1605; EC 5.4.99.5): LCC91_RS02680 (WP_052231737.1, 378 aa)
  chorismate = prephenate
- PheA2, Prephenate dehydratase (COG0077; EC 4.2.1.51): LCC91_RS02680 (WP_052231737.1, 378 aa)
  prephenate + H(+) = 3-phenylpyruvate + CO2 + H2O
- TyrA, Prephenate dehydrogenase (COG0287; EC 1.3.1.12): LCC91_RS02675 (WP_082007693.1, 343 aa)
  prephenate + NAD(+) = 3-(4-hydroxyphenyl)pyruvate + CO2 + NADH
- TrpE, Anthranilate/para-aminobenzoate synthases component I (COG0147): LCC91_RS00410 (WP_052231552.1, 615 aa), LCC91_RS13235 (WP_143897719.1, 506 aa)
- PabA, Anthranilate/para-aminobenzoate synthase component II (glutamine amidotransferase) (COG0512): LCC91_RS13240 (WP_143897721.1, 192 aa)
- TrpD, Anthranilate phosphoribosyltransferase glycosyltransferase domain (COG0547; EC 2.4.2.18): LCC91_RS13245 (WP_043701138.1, 351 aa)
  N-(5-phospho-beta-D-ribosyl)anthranilate + diphosphate = 5-phospho-alpha-D-ribose 1-diphosphate + anthranilate
- TrpF, Phosphoribosylanthranilate isomerase (COG0135; EC 5.3.1.24): LCC91_RS09720 (WP_143897350.1, 225 aa)
  N-(5-phospho-beta-D-ribosyl)anthranilate = 1-(2-carboxyphenylamino)-1-deoxy-D-ribulose 5-phosphate
- TrpC, Indole-3-glycerol phosphate synthase (COG0134; EC 4.1.1.48): LCC91_RS13250 (WP_043701135.1, 267 aa)
  1-(2-carboxyphenylamino)-1-deoxy-D-ribulose 5-phosphate + H(+) = (1S,2R)-1-C-(indol-3-yl)glycerol 3-phosphate + CO2 + H2O
- TrpA, Tryptophan synthase alpha chain (COG0159; EC 4.2.1.20): LCC91_RS09730 (WP_043703782.1, 281 aa)
  (1S,2R)-1-C-(indol-3-yl)glycerol 3-phosphate + L-serine = D-glyceraldehyde 3-phosphate + L-tryptophan + H2O
- TrpB, Tryptophan synthase beta chain (COG0133; EC 4.2.1.20): LCC91_RS09725 (WP_058616054.1, 433 aa)
  (1S,2R)-1-C-(indol-3-yl)glycerol 3-phosphate + L-serine = D-glyceraldehyde 3-phosphate + L-tryptophan + H2O
- TrpB2, Predicted alternative tryptophan synthase beta-subunit (paralog of TrpB) (COG1350; EC 4.2.1.20): LCC91_RS04405 (WP_143898550.1, 456 aa)
  (1S,2R)-1-C-(indol-3-yl)glycerol 3-phosphate + L-serine = D-glyceraldehyde 3-phosphate + L-tryptophan + H2O
Not found in this genome: AroGA (COG2876), AroG2 (COG3200), AroD (COG0710), AroK2 (COG1685), AroH (COG4401)
